Dimethylallyl diphosphate biosynthesis in Enterococcus ureilyticus

Class: Isoprenoid biosynthesis. Proteins placed by automatic annotation (unreviewed entries).

Sub-pathway: dimethylallyl diphosphate from (2E)-4-hydroxy-3-methylbutenyl diphosphate
Step 1 of 1: 4-hydroxy-3-methylbut-2-enyl diphosphate reductase (EC 1.17.7.4). Genes: ispH (BCR24_09060, A0A1E5H8C6)
  dimethylallyl diphosphate + 2 oxidized [2Fe-2S]-[ferredoxin] + H2O = (2E)-4-hydroxy-3-methylbut-2-enyl diphosphate + 2 reduced [2Fe-2S]-[ferredoxin] + 2 H(+) [RHEA:24825]
  isopentenyl diphosphate + 2 oxidized [2Fe-2S]-[ferredoxin] + H2O = (2E)-4-hydroxy-3-methylbut-2-enyl diphosphate + 2 reduced [2Fe-2S]-[ferredoxin] + 2 H(+) [RHEA:24488]
